Organism: Chenopodium quinoa
Source: MapMan bin assignment (PLAZA 5.0)

Component AUG1 (2):
- LOC110707448 (AUGMIN subunit 1-like)
- LOC110710567 (AUGMIN subunit 1-like)

Accessory component GIP1 (2):
- AUR62030290
- LOC110711607 (mitotic-spindle organizing protein 1A-like)

Component AUG2 (2):
AUR62034461, LOC110735053

Component AUG3 (2):
- LOC110700309 (AUGMIN subunit 3-like)
- LOC110727559 (AUGMIN subunit 3-like)

Component AUG4 (2):
- AUR62038682
- LOC110735117 (AUGMIN subunit 4-like)

Component AUG5 (2):
- AUR62023158
- LOC110705769 (AUGMIN subunit 5-like)

Component AUG6 (2):
LOC110700122 LOC110700366

Component AUG7 (3):
LOC110685333 LOC110714328 LOC110685322

Component AUG8 (2):
LOC110715764, LOC110721872

Accessory component EDE1 (2):
- AUR62016006
- LOC110729683 (protein ENDOSPERM DEFECTIVE 1-like)

MapMan bin: Cytoskeleton organisation > microtubular network > microtubule Tubulin heterodimer formation > Augmin gamma-Tubulin Ring Complex recruiting complex
Identifier: 20.1.2.2
Parent bin: Cytoskeleton organisation > microtubular network > microtubule Tubulin heterodimer formation
Child terms with annotated genes: Cytoskeleton organisation > microtubular network > microtubule Tubulin heterodimer formation > Augmin gamma-Tubulin Ring Complex recruiting complex > component AUG1 (2); Cytoskeleton organisation > microtubular network > microtubule Tubulin heterodimer formation > Augmin gamma-Tubulin Ring Complex recruiting complex > accessory component GIP1 (2); Cytoskeleton organisation > microtubular network > microtubule Tubulin heterodimer formation > Augmin gamma-Tubulin Ring Complex recruiting complex > component AUG2 (2); Cytoskeleton organisation > microtubular network > microtubule Tubulin heterodimer formation > Augmin gamma-Tubulin Ring Complex recruiting complex > component AUG3 (2); Cytoskeleton organisation > microtubular network > microtubule Tubulin heterodimer formation > Augmin gamma-Tubulin Ring Complex recruiting complex > component AUG4 (2); Cytoskeleton organisation > microtubular network > microtubule Tubulin heterodimer formation > Augmin gamma-Tubulin Ring Complex recruiting complex > component AUG5 (2); Cytoskeleton organisation > microtubular network > microtubule Tubulin heterodimer formation > Augmin gamma-Tubulin Ring Complex recruiting complex > component AUG6 (2); Cytoskeleton organisation > microtubular network > microtubule Tubulin heterodimer formation > Augmin gamma-Tubulin Ring Complex recruiting complex > component AUG7 (3); Cytoskeleton organisation > microtubular network > microtubule Tubulin heterodimer formation > Augmin gamma-Tubulin Ring Complex recruiting complex > component AUG8 (2); Cytoskeleton organisation > microtubular network > microtubule Tubulin heterodimer formation > Augmin gamma-Tubulin Ring Complex recruiting complex > accessory component EDE1 (2)
